GMP biosynthesis in Abditibacterium utsteinense

Class: Purine metabolism. Proteins placed by automatic annotation (unreviewed entries).

Sub-pathway: GMP from XMP (L-Gln route)
Step 1 of 1: GMP synthase (glutamine-hydrolyzing) (EC 6.3.5.2). Genes: guaA (B1R32_13015, A0A2S8SP10)
  XMP + L-glutamine + ATP + H2O = GMP + L-glutamate + AMP + diphosphate + 2 H(+) [RHEA:11680]
